Gut microbiome atlas model msp_0525: Ubiquinone and other terpenoid-quinone biosynthesis
Organism: unclassified Muribaculaceae (metagenomic species pangenome msp_0525)
15 reactions.
The model file names no subsystems; reactions are grouped by the subsystem or pathway that their identifiers have in BiGG, VMH, KEGG or MetaCyc, so a group may be only a fragment of its pathway.

- 2-Oxoglutarate + L-Tyrosine ⇌ L-Glutamate + p-hydroxyphenylpyruvate in the cytosol. L-Tyrosine:2-oxoglutarate aminotransferase (EC 2.6.1.1, 2.6.1.1, 2.6.1.9, 2.6.1.5, 2.6.1.57, 2.6.1.9), no gene assigned.
- Chorismate ⇌ Isochorismate in the cytosol. Chorismate hydroxymutase (EC 5.4.4.2, 5.4.99.6), no gene assigned.
- 2-Oxoglutarate + H+ + Isochorismate → CO2 + 2-Succinyl-5-enolpyruvyl-6-hydroxy-3-cyclohexene-1-carboxylate in the cytosol. 2-succinyl-5-enolpyruvyl-6-hydroxy-3-cyclohexene-1-carboxylate (EC 2.2.1.9), no gene assigned.
- 2-Succinyl-5-enolpyruvyl-6-hydroxy-3-cyclohexene-1-carboxylate → Pyruvate + SHCHC in the cytosol. 2-succinyl-6-hydroxy-2,4-cyclohexadiene-1-carboxylate synthase (EC 4.2.99.20), no gene assigned.
- SHCHC → H2O + Succinylbenzoate in the cytosol. O-succinylbenzoate-CoA synthase (EC 4.2.1.-, 4.2.1.113), no gene assigned.
- ATP + CoA + H+ + Succinylbenzoate → PPi + AMP + Succinylbenzoyl-CoA in the cytosol. O-Succinylbenzoate:CoA ligase (AMP-forming) (EC 6.2.1.26), no gene assigned.
- H+ + Succinylbenzoyl-CoA → H2O + 1,4-Dihydroxy-2-naphthoyl-CoA in the cytosol. rxn05024 (EC 4.1.3.36), no gene assigned.
- S-Adenosyl-L-methionine + 2-Octaprenyl-6-hydroxyphenol → S-Adenosyl-homocysteine + H+ + 2-Octaprenyl-6-methoxyphenol in the cytosol. 2-octaprenyl-6-hydroxyphenol methylase (EC 2.1.1.64), no gene assigned.
- S-Adenosyl-L-methionine + 2-Octaprenyl-3-methyl-5-hydroxy-6-methoxy-1,4-benzoquinone ⇌ S-Adenosyl-homocysteine + Ubiquinone-8 in the cytosol. 3-demethylubiquinone-9 3-o-methyltransferase (EC 2.1.1.64), no gene assigned.
- S-Adenosyl-L-methionine + 3-Polyprenylcatechol ⇌ S-Adenosyl-homocysteine + 2-Polyprenyl-6-methoxyphenol in the cytosol. S-adenosyl-L-methionine:3-polyprenylcatechol 1-O-methyltransferase (EC 2.1.1.-), no gene assigned.
- S-Adenosyl-L-methionine + 2-Octaprenyl-6-methoxy-1,4-benzoquinone → S-Adenosyl-homocysteine + H+ + 2-Octaprenyl-3-methyl-6-methoxy-1,4-benzoquinone in the cytosol. rxn03397 (EC 2.1.1.-), no gene assigned.
- S-Adenosyl-L-methionine + Demethylphylloquinone → S-Adenosyl-homocysteine + H+ + Vitamin K1 in the cytosol. rxn04674 (EC 2.1.1.-), no gene assigned.
- S-Adenosyl-L-methionine + gamma-Tocopherol → S-Adenosyl-homocysteine + H+ + Vitamin E in the cytosol. S-adenosyl-L-methionine:gamma-tocopherol 5-O-methyltransferase (EC 2.1.1.95), no gene assigned.
- S-Adenosyl-L-methionine + H+ + 2dmmq7 → S-Adenosyl-homocysteine + mql7 in the cytosol. s-adenosylmethione:2-demethylmenaquinol methyltransferase (EC 2.1.1.-), no gene assigned.
- S-Adenosyl-L-methionine + delta-Tocopherol → S-Adenosyl-homocysteine + H+ + beta-Tocopherol in the cytosol. rxn07335 (EC 2.1.1.95), no gene assigned.